EMBL GEMs Fictibacillus gelatini DSM 15865: Glycerophospholipid metabolism
Organism: Fictibacillus gelatini DSM 15865
92 reactions and 15 genes.
The model file names no subsystems; reactions are grouped by the subsystem or pathway that their identifiers have in BiGG, VMH, KEGG or MetaCyc, so a group may be only a fragment of its pathway.

reaction | equation | compartment | EC | gene rule | PMID
Acyl-(acyl carrier protein):phosphate acyltransferase (C12:0) | Dodecanoyl-ACP (n-C12:0ACP) + H+ + Phosphate => Acyl carrier protein + Dodecanoly-phosphate (n-C12:0) | cytosol | - | WP_026675907.1 | -
Acyl-phosphate:glycerol-3-phosphate acyltransferase (C12:0) | Dodecanoly-phosphate (n-C12:0) + Glycerol 3-phosphate => 1-dodecanoyl-sn-glycerol 3-phosphate + H+ + Phosphate | cytosol | - | WP_026677706.1 | -
1-tetradecanoyl-sn-glycerol 3-phosphate O-acyltransferase (n-C12:0) | 1-dodecanoyl-sn-glycerol 3-phosphate + Dodecanoyl-ACP (n-C12:0ACP) => Acyl carrier protein + 1,2-didodecanoyl-sn-glycerol 3-phosphate | cytosol | 2.3.1.51 | - | -
CDP-diacylglycerol synthetase (n-C12:0) | CTP + H+ + 1,2-didodecanoyl-sn-glycerol 3-phosphate => CDP-1,2-didodecanoylglycerol + Diphosphate | cytosol | 2.7.7.41 | WP_026676577.1 | -
Phosphatidylserine syntase (n-C12:0) | CDP-1,2-didodecanoylglycerol + L-Serine => CMP + H+ + Phosphatidylserine (didodecanoyl, n-C12:0) | cytosol | 2.7.8.8 | WP_026676380.1 | -
Phosphatidylserine decarboxylase (n-C12:0) | H+ + Phosphatidylserine (didodecanoyl, n-C12:0) => CO2 + Phosphatidylethanolamine (didodecanoyl, n-C12:0) | cytosol | 4.1.1.65 | WP_026677742.1 | -
Phosphatidate phosphatase (n-C12:0) | H2O + 1,2-didodecanoyl-sn-glycerol 3-phosphate => 1,2-Diacyl-sn-glycerol (didodecanoyl, n-C12:0) + Phosphate | cytosol | - | - | -
Diacylglycerol kinase (n-C12:0) | 1,2-Diacyl-sn-glycerol (didodecanoyl, n-C12:0) + ATP => ADP + H+ + 1,2-didodecanoyl-sn-glycerol 3-phosphate | cytosol | - | WP_026676344.1 | -
Acyl-(acyl carrier protein):phosphate acyltransferase (C14:0) | H+ + Myristoyl-ACP (n-C14:0ACP) + Phosphate => Acyl carrier protein + Tetradecanoyl-phosphate (n-C14:0) | cytosol | - | WP_026675907.1 | -
Acyl-phosphate:glycerol-3-phosphate acyltransferase (C14:0) | Glycerol 3-phosphate + Tetradecanoyl-phosphate (n-C14:0) => 1-tetradecanoyl-sn-glycerol 3-phosphate + H+ + Phosphate | cytosol | - | WP_026677706.1 | -
1-tetradecanoyl-sn-glycerol 3-phosphate O-acyltransferase (n-C14:0) | 1-tetradecanoyl-sn-glycerol 3-phosphate + Myristoyl-ACP (n-C14:0ACP) => Acyl carrier protein + 1,2-ditetradecanoyl-sn-glycerol 3-phosphate | cytosol | 2.3.1.51 | - | -
CDP-diacylglycerol synthetase (n-C14:0) | CTP + H+ + 1,2-ditetradecanoyl-sn-glycerol 3-phosphate => CDP-1,2-ditetradecanoylglycerol + Diphosphate | cytosol | 2.7.7.41 | WP_026676577.1 | -
Phosphatidylglycerol synthase (n-C14:0) | CDP-1,2-ditetradecanoylglycerol + Glycerol 3-phosphate => CMP + H+ + Phosphatidylglycerophosphate (ditetradecanoyl, n-C14:0) | cytosol | - | - | -
Phosphatidylglycerol phosphate phosphatase (n-C14:0) | H2O + Phosphatidylglycerophosphate (ditetradecanoyl, n-C14:0) => Phosphatidylglycerol (ditetradecanoyl, n-C14:0) + Phosphate | cytosol | - | - | -
Phosphatidylserine syntase (n-C14:0) | CDP-1,2-ditetradecanoylglycerol + L-Serine => CMP + H+ + Phosphatidylserine (ditetradecanoyl, n-C14:0) | cytosol | - | WP_026676380.1 | -
Phosphatidylserine decarboxylase (n-C14:0) | H+ + Phosphatidylserine (ditetradecanoyl, n-C14:0) => CO2 + Phosphatidylethanolamine (ditetradecanoyl, n-C14:0) | cytosol | - | - | -
Phosphatidate phosphatase (n-C14:0) | H2O + 1,2-ditetradecanoyl-sn-glycerol 3-phosphate => 1,2-Diacyl-sn-glycerol (ditetradecanoyl, n-C14:0) + Phosphate | cytosol | - | - | -
Diacylglycerol kinase (n-C14:0) | 1,2-Diacyl-sn-glycerol (ditetradecanoyl, n-C14:0) + ATP => ADP + H+ + 1,2-ditetradecanoyl-sn-glycerol 3-phosphate | cytosol | - | WP_026676344.1 | -
Acyl-(acyl carrier protein):phosphate acyltransferase (C14:1) | H+ + Phosphate + Cis-tetradec-7-enoyl-[acyl-carrier protein] (n-C14:1) => Acyl carrier protein + Tetradecanoyl-phosphate (n-C14:1) | cytosol | - | WP_026675907.1 | -
Acylphosphatase (C14:1) | H2O + Tetradecanoyl-phosphate (n-C14:1) => 2 H+ + Phosphate + Tetradecenoate (n-C14:1) | cytosol | - | - | -
2-acyl-glycerophospho-ethanolamine acyltransferase (n-C14:1) | 2-Acyl-sn-glycero-3-phosphoethanolamine (n-C14:1) + ATP + Tetradecenoate (n-C14:1) => AMP + Phosphatidylethanolamine (ditetradec-7-enoyl, n-C14:1) + Diphosphate | cytosol | - | WP_026677477.1 | -
2-acyl-glycerophospho-glycerol acyltransferase (n-C14:1) | 2-Acyl-sn-glycero-3-phosphoglycerol (n-C14:1) + ATP + Tetradecenoate (n-C14:1) => AMP + Phosphatidylglycerol (ditetradec-7-enoyl, n-C14:1) + Diphosphate | cytosol | - | WP_026677477.1 | -
Acyl-(acyl carrier protein):phosphate acyltransferase (C16:0) | H+ + Palmitoyl-ACP (n-C16:0ACP) + Phosphate => Acyl carrier protein + Hexadecanoyl-phosphate (n-C16:0) | cytosol | - | WP_026675907.1 | -
Acyl-phosphate:glycerol-3-phosphate acyltransferase (C16:0) | Glycerol 3-phosphate + Hexadecanoyl-phosphate (n-C16:0) => 1-hexadecanoyl-sn-glycerol 3-phosphate + H+ + Phosphate | cytosol | - | WP_026677706.1 | -
1-hexadecanoyl-sn-glycerol 3-phosphate O-acyltransferase (n-C16:0) | 1-hexadecanoyl-sn-glycerol 3-phosphate + Palmitoyl-ACP (n-C16:0ACP) => Acyl carrier protein + 1,2-dihexadecanoyl-sn-glycerol 3-phosphate | cytosol | 2.3.1.51 | WP_051291365.1 | -
CDP-diacylglycerol synthetase (n-C16:0) | CTP + H+ + 1,2-dihexadecanoyl-sn-glycerol 3-phosphate => CDP-1,2-dihexadecanoylglycerol + Diphosphate | cytosol | 2.7.7.41 | WP_026676577.1 | -
Phosphatidylserine syntase (n-C16:0) | CDP-1,2-dihexadecanoylglycerol + L-Serine => CMP + H+ + Phosphatidylserine (dihexadecanoyl, n-C16:0) | cytosol | 2.7.8.8 | WP_026676380.1 | -
Phosphatidylserine decarboxylase (n-C16:0) | H+ + Phosphatidylserine (dihexadecanoyl, n-C16:0) => CO2 + Phosphatidylethanolamine (dihexadecanoyl, n-C16:0) | cytosol | 4.1.1.65 | WP_026677742.1 | -
Acyl-(acyl carrier protein):phosphate acyltransferase (C16:1) | H+ + Cis-hexadec-9-enoyl-[acyl-carrier protein] (n-C16:1) + Phosphate => Acyl carrier protein + Hexadecanoyl-phosphate (n-C16:1) | cytosol | - | WP_026675907.1 | -
Acyl-phosphate:glycerol-3-phosphate acyltransferase (C16:1) | Glycerol 3-phosphate + Hexadecanoyl-phosphate (n-C16:1) => 1-hexadec-9-enoyl-sn-glycerol 3-phosphate + H+ + Phosphate | cytosol | - | WP_026677706.1 | -
1-hexadec-7-enoyl-sn-glycerol 3-phosphate O-acyltransferase (n-C16:1) | 1-hexadec-9-enoyl-sn-glycerol 3-phosphate + Cis-hexadec-9-enoyl-[acyl-carrier protein] (n-C16:1) => Acyl carrier protein + 1,2-dihexadec-9-enoyl-sn-glycerol 3-phosphate | cytosol | 2.3.1.51 | WP_051291365.1 | -
CDP-diacylglycerol synthetase (n-C16:1) | CTP + H+ + 1,2-dihexadec-9-enoyl-sn-glycerol 3-phosphate => CDP-1,2-dihexadec-9-enoylglycerol + Diphosphate | cytosol | 2.7.7.41 | WP_026676577.1 | -
Phosphatidylserine syntase (n-C16:1) | CDP-1,2-dihexadec-9-enoylglycerol + L-Serine => CMP + H+ + Phosphatidylserine (dihexadec-9-enoyl, n-C16:1) | cytosol | 2.7.8.8 | WP_026676380.1 | -
Phosphatidylserine decarboxylase (n-C16:1) | H+ + Phosphatidylserine (dihexadec-9-enoyl, n-C16:1) => CO2 + Phosphatidylethanolamine (dihexadec-9enoyl, n-C16:1) | cytosol | 4.1.1.65 | WP_026677742.1 | -
Acyl-(acyl carrier protein):phosphate acyltransferase (C18:0) | H+ + Octadecanoyl-ACP (n-C18:0ACP) + Phosphate => Acyl carrier protein + Octadecanoyl-phosphate (n-C18:0) | cytosol | - | WP_026675907.1 | -
Acyl-phosphate:glycerol-3-phosphate acyltransferase (C18:0) | Glycerol 3-phosphate + Octadecanoyl-phosphate (n-C18:0) => 1-octadecanoyl-sn-glycerol 3-phosphate + H+ + Phosphate | cytosol | - | WP_026677706.1 | -
1-octadecanoyl-sn-glycerol 3-phosphate O-acyltransferase (n-C18:0) | 1-octadecanoyl-sn-glycerol 3-phosphate + Octadecanoyl-ACP (n-C18:0ACP) => Acyl carrier protein + 1,2-dioctadecanoyl-sn-glycerol 3-phosphate | cytosol | 2.3.1.51 | WP_051291365.1 | -
CDP-diacylglycerol synthetase (n-C18:0) | CTP + H+ + 1,2-dioctadecanoyl-sn-glycerol 3-phosphate => CDP-1,2-dioctadecanoylglycerol + Diphosphate | cytosol | 2.7.7.41 | WP_026676577.1 | -
Phosphatidylserine syntase (n-C18:0) | CDP-1,2-dioctadecanoylglycerol + L-Serine => CMP + H+ + Phosphatidylserine (dioctadecanoyl, n-C18:0) | cytosol | 2.7.8.8 | WP_026676380.1 | -
Phosphatidylserine decarboxylase (n-C18:0) | H+ + Phosphatidylserine (dioctadecanoyl, n-C18:0) => CO2 + Phosphatidylethanolamine (dioctadecanoyl, n-C18:0) | cytosol | 4.1.1.65 | WP_026677742.1 | -
Acyl-(acyl carrier protein):phosphate acyltransferase (C18:1) | H+ + Cis-octadec-11-enoyl-[acyl-carrier protein] (n-C18:1) + Phosphate => Acyl carrier protein + Octadecanoyl-phosphate (n-C18:1) | cytosol | - | WP_026675907.1 | -
Acyl-phosphate:glycerol-3-phosphate acyltransferase (C18:1) | Glycerol 3-phosphate + Octadecanoyl-phosphate (n-C18:1) => 1-octadec-11-enoyl-sn-glycerol 3-phosphate + H+ + Phosphate | cytosol | - | WP_026677706.1 | -
1-octadec-7-enoyl-sn-glycerol 3-phosphate O-acyltransferase (n-C18:1) | 1-octadec-11-enoyl-sn-glycerol 3-phosphate + Cis-octadec-11-enoyl-[acyl-carrier protein] (n-C18:1) => Acyl carrier protein + 1,2-dioctadec-11-enoyl-sn-glycerol 3-phosphate | cytosol | 2.3.1.51 | WP_051291365.1 | -
CDP-diacylglycerol synthetase (n-C18:1) | CTP + H+ + 1,2-dioctadec-11-enoyl-sn-glycerol 3-phosphate => CDP-1,2-dioctadec-11-enoylglycerol + Diphosphate | cytosol | 2.7.7.41 | WP_026676577.1 | -
Phosphatidylserine syntase (n-C18:1) | CDP-1,2-dioctadec-11-enoylglycerol + L-Serine => CMP + H+ + Phosphatidylserine (dioctadec-11-enoyl, n-C18:1) | cytosol | 2.7.8.8 | WP_026676380.1 | -
Phosphatidylserine decarboxylase (n-C18:1) | H+ + Phosphatidylserine (dioctadec-11-enoyl, n-C18:1) => CO2 + Phosphatidylethanolamine (dioctadec-11-enoyl, n-C18:1) | cytosol | 4.1.1.65 | WP_026677742.1 | -
Diacylglycerol kinase (n-C16:0) | 1,2-Diacyl-sn-glycerol (dihexadecanoyl, n-C16:0) + ATP => ADP + H+ + 1,2-dihexadecanoyl-sn-glycerol 3-phosphate | cytosol | 2.7.1.107 | WP_026676344.1 | -
Diacylglycerol kinase (n-C18:0) | 1,2-Diacyl-sn-glycerol (dioctadecanoyl, n-C18:0) + ATP => ADP + H+ + 1,2-dioctadecanoyl-sn-glycerol 3-phosphate | cytosol | - | WP_026676344.1 | -
Diacylglycerol kinase (n-C18:1) | 1,2-Diacyl-sn-glycerol (dioctadec-11-enoyl, n-C18:1) + ATP => ADP + H+ + 1,2-dioctadec-11-enoyl-sn-glycerol 3-phosphate | cytosol | - | WP_026676344.1 | -
Glycerophosphodiester phosphodiesterase (Glycerophosphoglycerol) | Glycerophosphoglycerol + H2O => Glycerol + Glycerol 3-phosphate + H+ | cytosol | 3.1.4.46 | WP_026676315.1 or WP_026679413.1 or WP_081412591.1 | -
Glycerol-3-phosphate acyltransferase (C12:0) | Dodecanoyl-ACP (n-C12:0ACP) + Glycerol 3-phosphate => 1-dodecanoyl-sn-glycerol 3-phosphate + Acyl carrier protein | cytosol | 2.3.1.15 | WP_026675907.1 | -
Glycerol-3-phosphate acyltransferase (C14:0) | Glycerol 3-phosphate + Myristoyl-ACP (n-C14:0ACP) => 1-tetradecanoyl-sn-glycerol 3-phosphate + Acyl carrier protein | cytosol | 2.3.1.15 | WP_026675907.1 | -
Glycerol-3-phosphate acyltransferase (C16:0) | Glycerol 3-phosphate + Palmitoyl-ACP (n-C16:0ACP) => 1-hexadecanoyl-sn-glycerol 3-phosphate + Acyl carrier protein | cytosol | 2.3.1.15 | WP_026675907.1 or WP_026677706.1 | -
Glycerol-3-phosphate acyltransferase (C16:1) | Glycerol 3-phosphate + Cis-hexadec-9-enoyl-[acyl-carrier protein] (n-C16:1) => 1-hexadec-9-enoyl-sn-glycerol 3-phosphate + Acyl carrier protein | cytosol | 2.3.1.15 | WP_026675907.1 or WP_026677706.1 | -
Glycerol-3-phosphate acyltransferase (C18:0) | Glycerol 3-phosphate + Octadecanoyl-ACP (n-C18:0ACP) => 1-octadecanoyl-sn-glycerol 3-phosphate + Acyl carrier protein | cytosol | 2.3.1.15 | WP_026675907.1 or WP_026677706.1 | -
Glycerol-3-phosphate acyltransferase (C18:1) | Glycerol 3-phosphate + Cis-octadec-11-enoyl-[acyl-carrier protein] (n-C18:1) => 1-octadec-11-enoyl-sn-glycerol 3-phosphate + Acyl carrier protein | cytosol | 2.3.1.15 | WP_026675907.1 or WP_026677706.1 | -
Glycerol-3-phosphate dehydrogenase (NAD) | Glycerol 3-phosphate + Nicotinamide adenine dinucleotide <=> Dihydroxyacetone phosphate + H+ + Nicotinamide adenine dinucleotide - reduced | cytosol | 1.1.1.94 | WP_026676939.1 or WP_026677921.1 | -
Glycerol 3 phosphate dehydrogenase  menaquinone 7 | Glycerol 3-phosphate + Menaquinone 7 => Dihydroxyacetone phosphate + Menaquinol 7 | cytosol | - | WP_035350451.1 | -
Lysophospholipase L2 (2-acylglycerophosphotidate, n-C12:0) | 2-dodecanoyl-sn-glycerol 3-phosphate + H2O => Dodecanoate (n-C12:0) + Glycerol 3-phosphate + 2 H+ | cytosol | 3.1.1.5 | - | -
2-acyl-glycerophospho-ethanolamine acyltransferase (n-C12:0) | 2-Acyl-sn-glycero-3-phosphoethanolamine (n-C12:0) + ATP + Dodecanoate (n-C12:0) => AMP + Phosphatidylethanolamine (didodecanoyl, n-C12:0) + Diphosphate | cytosol | - | WP_026677477.1 | -
Lysophospholipase L2 (2-acylglycerophosphotidate, n-C16:1) | 2-hexadec-9-enoyl-sn-glycerol 3-phosphate + H2O => Glycerol 3-phosphate + 2 H+ + Hexadecenoate (n-C16:1) | cytosol | - | - | -
2-acyl-glycerophospho-ethanolamine acyltransferase (n-C16:1) | 2-Acyl-sn-glycero-3-phosphoethanolamine (n-C16:1) + ATP + Hexadecenoate (n-C16:1) => AMP + Phosphatidylethanolamine (dihexadec-9enoyl, n-C16:1) + Diphosphate | cytosol | - | WP_026677477.1 | -
Lysophospholipase L2 (2-acylglycerophosphoethanolamine, n-C12:0) | 2-Acyl-sn-glycero-3-phosphoethanolamine (n-C12:0) + H2O => Dodecanoate (n-C12:0) + Sn-Glycero-3-phosphoethanolamine + H+ | cytosol | - | - | -
Glycerophosphodiester phosphodiesterase (Glycerophosphoethanolamine) | Sn-Glycero-3-phosphoethanolamine + H2O => Ethanolamine + Glycerol 3-phosphate + H+ | cytosol | 3.1.4.46 | WP_026676315.1 or WP_026679413.1 or WP_081412591.1 | -
Lysophospholipase L2 (2-acylglycerophosphoethanolamine, n-C14:0) | 2-Acyl-sn-glycero-3-phosphoethanolamine (n-C14:0) + H2O => Sn-Glycero-3-phosphoethanolamine + H+ + Tetradecanoate (n-C14:0) | cytosol | - | - | -
Lysophospholipase L2 (2-acylglycerophosphoethanolamine, n-C16:0) | 2-Acyl-sn-glycero-3-phosphoethanolamine (n-C16:0) + H2O => Sn-Glycero-3-phosphoethanolamine + H+ + Hexadecanoate (n-C16:0) | cytosol | 3.1.1.5 | WP_026676651.1 | -
2-acyl-glycerophospho-glycerol acyltransferase (n-C16:0) | 2-Acyl-sn-glycero-3-phosphoglycerol (n-C16:0) + ATP + Hexadecanoate (n-C16:0) => AMP + Phosphatidylglycerol (dihexadecanoyl, n-C16:0) + Diphosphate | cytosol | - | WP_026677477.1 | -
Lysophospholipase L2 (2-acylglycerophosphoethanolamine, n-C16:1) | 2-Acyl-sn-glycero-3-phosphoethanolamine (n-C16:1) + H2O => Sn-Glycero-3-phosphoethanolamine + H+ + Hexadecenoate (n-C16:1) | cytosol | - | - | -
Lysophospholipase L2 (2-acylglycerophosphoethanolamine, n-C18:0) | 2-Acyl-sn-glycero-3-phosphoethanolamine (n-C18:0) + H2O => Sn-Glycero-3-phosphoethanolamine + H+ + Octadecanoate (n-C18:0) | cytosol | 3.1.1.5 | WP_026676651.1 | -
2-acyl-glycerophospho-glycerol acyltransferase (n-C18:0) | 2-Acyl-sn-glycero-3-phosphoglycerol (n-C18:0) + ATP + Octadecanoate (n-C18:0) => AMP + Phosphatidylglycerol (dioctadecanoyl, n-C18:0) + Diphosphate | cytosol | - | WP_026677477.1 | -
Lysophospholipase L2 (2-acylglycerophosphoethanolamine, n-C18:1) | 2-Acyl-sn-glycero-3-phosphoethanolamine (n-C18:1) + H2O => Sn-Glycero-3-phosphoethanolamine + H+ + Octadecenoate (n-C18:1) | cytosol | - | - | -
2-acyl-glycerophospho-ethanolamine acyltransferase (n-C18:1) | 2-Acyl-sn-glycero-3-phosphoethanolamine (n-C18:1) + ATP + Octadecenoate (n-C18:1) => AMP + Phosphatidylethanolamine (dioctadec-11-enoyl, n-C18:1) + Diphosphate | cytosol | - | WP_026677477.1 | -
Phosphatidate phosphatase (periplasmic, n-C12:0) | H2O + 1,2-didodecanoyl-sn-glycerol 3-phosphate => 1,2-Diacyl-sn-glycerol (didodecanoyl, n-C12:0) + Phosphate | periplasm | - | - | -
Phosphatidate phosphatase (periplasmic, n-C16:0) | H2O + 1,2-dihexadecanoyl-sn-glycerol 3-phosphate => 1,2-Diacyl-sn-glycerol (dihexadecanoyl, n-C16:0) + Phosphate | periplasm | 3.1.3.4 | - | -
Phosphatidate phosphatase (periplasmic, n-C18:0) | H2O + 1,2-dioctadecanoyl-sn-glycerol 3-phosphate => 1,2-Diacyl-sn-glycerol (dioctadecanoyl, n-C18:0) + Phosphate | periplasm | - | - | -
Phosphatidate phosphatase (periplasmic, n-C18:1) | H2O + 1,2-dioctadec-11-enoyl-sn-glycerol 3-phosphate => 1,2-Diacyl-sn-glycerol (dioctadec-11-enoyl, n-C18:1) + Phosphate | periplasm | - | - | -
Phospholipase A1 (phosphatidate, n-C12:0) (periplasm) | H2O + 1,2-didodecanoyl-sn-glycerol 3-phosphate => 2-dodecanoyl-sn-glycerol 3-phosphate + Dodecanoate (n-C12:0) | periplasm | 3.1.1.32 | - | -
Phospholipase A1 (phosphatidate, n-C16:1) (periplasm) | H2O + 1,2-dihexadec-9-enoyl-sn-glycerol 3-phosphate => 2-hexadec-9-enoyl-sn-glycerol 3-phosphate + Hexadecenoate (n-C16:1) | periplasm | - | - | -
Phospholipase A1 (phosphatidylethanolamine, n-C12:0) (periplasm) | H2O + Phosphatidylethanolamine (didodecanoyl, n-C12:0) => 2-Acyl-sn-glycero-3-phosphoethanolamine (n-C12:0) + Dodecanoate (n-C12:0) + H+ | periplasm | - | - | -
Phospholipase A1 (phosphatidylethanolamine, n-C14:0) (periplasm) | H2O + Phosphatidylethanolamine (ditetradecanoyl, n-C14:0) => 2-Acyl-sn-glycero-3-phosphoethanolamine (n-C14:0) + H+ + Tetradecanoate (n-C14:0) | periplasm | - | - | -
Phospholipase A1 (phosphatidylethanolamine, n-C14:1) (periplasm) | H2O + Phosphatidylethanolamine (ditetradec-7-enoyl, n-C14:1) => 2-Acyl-sn-glycero-3-phosphoethanolamine (n-C14:1) + H+ + Tetradecenoate (n-C14:1) | periplasm | - | - | -
Phospholipase A1 (phosphatidylethanolamine, n-C16:0) (periplasm) | H2O + Phosphatidylethanolamine (dihexadecanoyl, n-C16:0) => 2-Acyl-sn-glycero-3-phosphoethanolamine (n-C16:0) + H+ + Hexadecanoate (n-C16:0) | periplasm | 3.1.1.32 | - | -
Phospholipase A1 (phosphatidylethanolamine, n-C16:1) (periplasm) | H2O + Phosphatidylethanolamine (dihexadec-9enoyl, n-C16:1) => 2-Acyl-sn-glycero-3-phosphoethanolamine (n-C16:1) + H+ + Hexadecenoate (n-C16:1) | periplasm | - | - | -
Phospholipase A1 (phosphatidylethanolamine, n-C18:0) (periplasm) | H2O + Phosphatidylethanolamine (dioctadecanoyl, n-C18:0) => 2-Acyl-sn-glycero-3-phosphoethanolamine (n-C18:0) + H+ + Octadecanoate (n-C18:0) | periplasm | 3.1.1.32 | - | -
Phospholipase A1 (phosphatidylethanolamine, n-C18:1) (periplasm) | H2O + Phosphatidylethanolamine (dioctadec-11-enoyl, n-C18:1) => 2-Acyl-sn-glycero-3-phosphoethanolamine (n-C18:1) + H+ + Octadecenoate (n-C18:1) | periplasm | - | - | -
Phospholipase A1 (phosphatidylglycerol, n-C14:1) (periplasm) | H2O + Phosphatidylglycerol (ditetradec-7-enoyl, n-C14:1) => 2-Acyl-sn-glycero-3-phosphoglycerol (n-C14:1) + H+ + Tetradecenoate (n-C14:1) | periplasm | - | - | -
Phospholipase A1 (phosphatidylglycerol, n-C16:0) (periplasm) | H2O + Phosphatidylglycerol (dihexadecanoyl, n-C16:0) => 2-Acyl-sn-glycero-3-phosphoglycerol (n-C16:0) + H+ + Hexadecanoate (n-C16:0) | periplasm | - | - | -
Phospholipase A1 (phosphatidylglycerol, n-C18:0) (periplasm) | H2O + Phosphatidylglycerol (dioctadecanoyl, n-C18:0) => 2-Acyl-sn-glycero-3-phosphoglycerol (n-C18:0) + H+ + Octadecanoate (n-C18:0) | periplasm | - | - | -
Phospholipase A2 (phosphatidate, n-C14:0) (periplasm) | H2O + 1,2-ditetradecanoyl-sn-glycerol 3-phosphate => 1-tetradecanoyl-sn-glycerol 3-phosphate + H+ + Tetradecanoate (n-C14:0) | periplasm | 3.1.1.4 | - | -
Lysophospholipase L1 (2-acylglycerophosphotidate, n-C14:0) (periplasm) | 1-tetradecanoyl-sn-glycerol 3-phosphate + H2O => Glycerol 3-phosphate + H+ + Tetradecanoate (n-C14:0) | periplasm | 3.1.1.5 | - | -
Phospholipase A2 (phosphatidylglycerol, n-C14:0) (periplasm) | H2O + Phosphatidylglycerol (ditetradecanoyl, n-C14:0) => 1-Acyl-sn-glycero-3-phosphoglycerol (n-C14:0) + H+ + Tetradecanoate (n-C14:0) | periplasm | - | - | -
Lysophospholipase L1 (2-acylglycerophosphoglycerol, n-C14:0) (periplasm) | 1-Acyl-sn-glycero-3-phosphoglycerol (n-C14:0) + H2O => Glycerophosphoglycerol + H+ + Tetradecanoate (n-C14:0) | periplasm | - | - | -

Genes: WP_026677477.1, WP_026675907.1, WP_051291365.1, WP_026677706.1, WP_026676344.1, WP_026676577.1, WP_026676939.1, WP_026677921.1, WP_035350451.1, WP_026676315.1, WP_026679413.1, WP_081412591.1, WP_026676651.1, WP_026677742.1, WP_026676380.1